EMBL GEMs Oceanobacillus rekensis PT 11: Glycerophospholipid metabolism
Organism: Oceanobacillus rekensis PT 11
96 reactions and 14 genes.
The model file names no subsystems; reactions are grouped by the subsystem or pathway that their identifiers have in BiGG, VMH, KEGG or MetaCyc, so a group may be only a fragment of its pathway.

1. Acyl-(acyl carrier protein):phosphate acyltransferase (C12:0) (ACPPAT120)
   Dodecanoyl-ACP (n-C12:0ACP) + H+ + Phosphate -> Acyl carrier protein + Dodecanoly-phosphate (n-C12:0)  (cytosol)
   Genes: WP_087972943.1

2. Acyl-phosphate:glycerol-3-phosphate acyltransferase (C12:0) (APG3PAT120)
   Dodecanoly-phosphate (n-C12:0) + Glycerol 3-phosphate -> 1-dodecanoyl-sn-glycerol 3-phosphate + H+ + Phosphate  (cytosol)
   Genes: WP_087971449.1 or WP_087974486.1

3. 1-tetradecanoyl-sn-glycerol 3-phosphate O-acyltransferase (n-C12:0) (AGPAT120), EC 2.3.1.51
   1-dodecanoyl-sn-glycerol 3-phosphate + Dodecanoyl-ACP (n-C12:0ACP) -> Acyl carrier protein + 1,2-didodecanoyl-sn-glycerol 3-phosphate  (cytosol)

4. CDP-diacylglycerol synthetase (n-C12:0) (DASYN120), EC 2.7.7.41
   CTP + H+ + 1,2-didodecanoyl-sn-glycerol 3-phosphate -> CDP-1,2-didodecanoylglycerol + Diphosphate  (cytosol)
   Genes: WP_087971902.1

5. Phosphatidylglycerol synthase (n-C12:0) (PGSA120), EC 2.7.8.5
   CDP-1,2-didodecanoylglycerol + Glycerol 3-phosphate -> CMP + H+ + Phosphatidylglycerophosphate (didodecanoyl, n-C12:0)  (cytosol)

6. Phosphatidate phosphatase (n-C12:0) (PAPA120)
   H2O + 1,2-didodecanoyl-sn-glycerol 3-phosphate -> 1,2-Diacyl-sn-glycerol (didodecanoyl, n-C12:0) + Phosphate  (cytosol)

7. Diacylglycerol kinase (n-C12:0) (DAGK120)
   1,2-Diacyl-sn-glycerol (didodecanoyl, n-C12:0) + ATP -> ADP + H+ + 1,2-didodecanoyl-sn-glycerol 3-phosphate  (cytosol)
   Genes: WP_087971708.1

8. Acyl-(acyl carrier protein):phosphate acyltransferase (C14:0) (ACPPAT140)
   H+ + Myristoyl-ACP (n-C14:0ACP) + Phosphate -> Acyl carrier protein + Tetradecanoyl-phosphate (n-C14:0)  (cytosol)
   Genes: WP_087972943.1

9. Acyl-phosphate:glycerol-3-phosphate acyltransferase (C14:0) (APG3PAT140)
   Glycerol 3-phosphate + Tetradecanoyl-phosphate (n-C14:0) -> 1-tetradecanoyl-sn-glycerol 3-phosphate + H+ + Phosphate  (cytosol)
   Genes: WP_087971449.1 or WP_087974486.1

10. 1-tetradecanoyl-sn-glycerol 3-phosphate O-acyltransferase (n-C14:0) (AGPAT140), EC 2.3.1.51
   1-tetradecanoyl-sn-glycerol 3-phosphate + Myristoyl-ACP (n-C14:0ACP) -> Acyl carrier protein + 1,2-ditetradecanoyl-sn-glycerol 3-phosphate  (cytosol)

11. CDP-diacylglycerol synthetase (n-C14:0) (DASYN140), EC 2.7.7.41
   CTP + H+ + 1,2-ditetradecanoyl-sn-glycerol 3-phosphate -> CDP-1,2-ditetradecanoylglycerol + Diphosphate  (cytosol)
   Genes: WP_087971902.1

12. Phosphatidylserine syntase (n-C14:0) (PSSA140)
   CDP-1,2-ditetradecanoylglycerol + L-Serine -> CMP + H+ + Phosphatidylserine (ditetradecanoyl, n-C14:0)  (cytosol)

13. Phosphatidylserine decarboxylase (n-C14:0) (PSD140)
   H+ + Phosphatidylserine (ditetradecanoyl, n-C14:0) -> CO2 + Phosphatidylethanolamine (ditetradecanoyl, n-C14:0)  (cytosol)

14. Phosphatidate phosphatase (n-C14:0) (PAPA140)
   H2O + 1,2-ditetradecanoyl-sn-glycerol 3-phosphate -> 1,2-Diacyl-sn-glycerol (ditetradecanoyl, n-C14:0) + Phosphate  (cytosol)

15. Diacylglycerol kinase (n-C14:0) (DAGK140)
   1,2-Diacyl-sn-glycerol (ditetradecanoyl, n-C14:0) + ATP -> ADP + H+ + 1,2-ditetradecanoyl-sn-glycerol 3-phosphate  (cytosol)
   Genes: WP_087971708.1

16. Acyl-(acyl carrier protein):phosphate acyltransferase (C14:1) (ACPPAT141)
   H+ + Phosphate + Cis-tetradec-7-enoyl-[acyl-carrier protein] (n-C14:1) -> Acyl carrier protein + Tetradecanoyl-phosphate (n-C14:1)  (cytosol)
   Genes: WP_087972943.1

17. Acyl-phosphate:glycerol-3-phosphate acyltransferase (C14:1) (APG3PAT141)
   Glycerol 3-phosphate + Tetradecanoyl-phosphate (n-C14:1) -> 1-tetradec-7-enoyl-sn-glycerol 3-phosphate + H+ + Phosphate  (cytosol)
   Genes: WP_087971449.1 or WP_087974486.1

18. 1-tetradec-7-enoyl-sn-glycerol 3-phosphate O-acyltransferase (n-C14:1) (AGPAT141), EC 2.3.1.51
   1-tetradec-7-enoyl-sn-glycerol 3-phosphate + Cis-tetradec-7-enoyl-[acyl-carrier protein] (n-C14:1) -> Acyl carrier protein + 1,2-ditetradec-7-enoyl-sn-glycerol 3-phosphate  (cytosol)

19. Acyl-(acyl carrier protein):phosphate acyltransferase (C16:0) (ACPPAT160)
   H+ + Palmitoyl-ACP (n-C16:0ACP) + Phosphate -> Acyl carrier protein + Hexadecanoyl-phosphate (n-C16:0)  (cytosol)
   Genes: WP_087972943.1

20. Acyl-phosphate:glycerol-3-phosphate acyltransferase (C16:0) (APG3PAT160)
   Glycerol 3-phosphate + Hexadecanoyl-phosphate (n-C16:0) -> 1-hexadecanoyl-sn-glycerol 3-phosphate + H+ + Phosphate  (cytosol)
   Genes: WP_087971449.1 or WP_087974486.1

21. 1-hexadecanoyl-sn-glycerol 3-phosphate O-acyltransferase (n-C16:0) (AGPAT160), EC 2.3.1.51
   1-hexadecanoyl-sn-glycerol 3-phosphate + Palmitoyl-ACP (n-C16:0ACP) -> Acyl carrier protein + 1,2-dihexadecanoyl-sn-glycerol 3-phosphate  (cytosol)
   Genes: WP_087971548.1

22. CDP-diacylglycerol synthetase (n-C16:0) (DASYN160), EC 2.7.7.41
   CTP + H+ + 1,2-dihexadecanoyl-sn-glycerol 3-phosphate -> CDP-1,2-dihexadecanoylglycerol + Diphosphate  (cytosol)
   Genes: WP_087971902.1

23. CDPPT160
   CDP-1,2-dihexadecanoylglycerol + Myo-Inositol -> CMP + H+ + Phosphatidyl 1D myo inositol  (cytosol)

24. Phosphatidylserine syntase (n-C16:0) (PSSA160), EC 2.7.8.8
   CDP-1,2-dihexadecanoylglycerol + L-Serine -> CMP + H+ + Phosphatidylserine (dihexadecanoyl, n-C16:0)  (cytosol)

25. Phosphatidylserine decarboxylase (n-C16:0) (PSD160), EC 4.1.1.65
   H+ + Phosphatidylserine (dihexadecanoyl, n-C16:0) -> CO2 + Phosphatidylethanolamine (dihexadecanoyl, n-C16:0)  (cytosol)

26. Acyl-(acyl carrier protein):phosphate acyltransferase (C16:1) (ACPPAT161)
   H+ + Cis-hexadec-9-enoyl-[acyl-carrier protein] (n-C16:1) + Phosphate -> Acyl carrier protein + Hexadecanoyl-phosphate (n-C16:1)  (cytosol)
   Genes: WP_087972943.1

27. Acyl-phosphate:glycerol-3-phosphate acyltransferase (C16:1) (APG3PAT161)
   Glycerol 3-phosphate + Hexadecanoyl-phosphate (n-C16:1) -> 1-hexadec-9-enoyl-sn-glycerol 3-phosphate + H+ + Phosphate  (cytosol)
   Genes: WP_087971449.1 or WP_087974486.1

28. 1-hexadec-7-enoyl-sn-glycerol 3-phosphate O-acyltransferase (n-C16:1) (AGPAT161), EC 2.3.1.51
   1-hexadec-9-enoyl-sn-glycerol 3-phosphate + Cis-hexadec-9-enoyl-[acyl-carrier protein] (n-C16:1) -> Acyl carrier protein + 1,2-dihexadec-9-enoyl-sn-glycerol 3-phosphate  (cytosol)
   Genes: WP_087971548.1

29. CDP-diacylglycerol synthetase (n-C16:1) (DASYN161), EC 2.7.7.41
   CTP + H+ + 1,2-dihexadec-9-enoyl-sn-glycerol 3-phosphate -> CDP-1,2-dihexadec-9-enoylglycerol + Diphosphate  (cytosol)
   Genes: WP_087971902.1

30. Phosphatidylglycerol synthase (n-C16:1) (PGSA161), EC 2.7.8.5
   CDP-1,2-dihexadec-9-enoylglycerol + Glycerol 3-phosphate -> CMP + H+ + Phosphatidylglycerophosphate (dihexadec-9-enoyl, n-C16:1)  (cytosol)

31. Phosphatidylglycerol phosphate phosphatase (n-C16:1) (PGPP161), EC 3.1.3.27
   H2O + Phosphatidylglycerophosphate (dihexadec-9-enoyl, n-C16:1) -> Phosphatidylglycerol (dihexadec-9-enoyl, n-C16:1) + Phosphate  (cytosol)

32. Phosphatidate phosphatase (n-C16:1) (PAPA161)
   H2O + 1,2-dihexadec-9-enoyl-sn-glycerol 3-phosphate -> 1,2-Diacyl-sn-glycerol (dihexadec-9-enoyl, n-C16:1) + Phosphate  (cytosol)

33. Diacylglycerol kinase (n-C16:1) (DAGK161)
   1,2-Diacyl-sn-glycerol (dihexadec-9-enoyl, n-C16:1) + ATP -> ADP + H+ + 1,2-dihexadec-9-enoyl-sn-glycerol 3-phosphate  (cytosol)
   Genes: WP_087971708.1

34. Acyl-(acyl carrier protein):phosphate acyltransferase (C18:0) (ACPPAT180)
   H+ + Octadecanoyl-ACP (n-C18:0ACP) + Phosphate -> Acyl carrier protein + Octadecanoyl-phosphate (n-C18:0)  (cytosol)
   Genes: WP_087972943.1

35. Acyl-phosphate:glycerol-3-phosphate acyltransferase (C18:0) (APG3PAT180)
   Glycerol 3-phosphate + Octadecanoyl-phosphate (n-C18:0) -> 1-octadecanoyl-sn-glycerol 3-phosphate + H+ + Phosphate  (cytosol)
   Genes: WP_087971449.1 or WP_087974486.1

36. 1-octadecanoyl-sn-glycerol 3-phosphate O-acyltransferase (n-C18:0) (AGPAT180), EC 2.3.1.51
   1-octadecanoyl-sn-glycerol 3-phosphate + Octadecanoyl-ACP (n-C18:0ACP) -> Acyl carrier protein + 1,2-dioctadecanoyl-sn-glycerol 3-phosphate  (cytosol)
   Genes: WP_087971548.1

37. CDP-diacylglycerol synthetase (n-C18:0) (DASYN180), EC 2.7.7.41
   CTP + H+ + 1,2-dioctadecanoyl-sn-glycerol 3-phosphate -> CDP-1,2-dioctadecanoylglycerol + Diphosphate  (cytosol)
   Genes: WP_087971902.1

38. Phosphatidylserine syntase (n-C18:0) (PSSA180), EC 2.7.8.8
   CDP-1,2-dioctadecanoylglycerol + L-Serine -> CMP + H+ + Phosphatidylserine (dioctadecanoyl, n-C18:0)  (cytosol)

39. Phosphatidylserine decarboxylase (n-C18:0) (PSD180), EC 4.1.1.65
   H+ + Phosphatidylserine (dioctadecanoyl, n-C18:0) -> CO2 + Phosphatidylethanolamine (dioctadecanoyl, n-C18:0)  (cytosol)

40. Phosphatidate phosphatase (n-C18:0) (PAPA180)
   H2O + 1,2-dioctadecanoyl-sn-glycerol 3-phosphate -> 1,2-Diacyl-sn-glycerol (dioctadecanoyl, n-C18:0) + Phosphate  (cytosol)

41. Diacylglycerol kinase (n-C18:0) (DAGK180)
   1,2-Diacyl-sn-glycerol (dioctadecanoyl, n-C18:0) + ATP -> ADP + H+ + 1,2-dioctadecanoyl-sn-glycerol 3-phosphate  (cytosol)
   Genes: WP_087971708.1

42. Acyl-(acyl carrier protein):phosphate acyltransferase (C18:1) (ACPPAT181)
   H+ + Cis-octadec-11-enoyl-[acyl-carrier protein] (n-C18:1) + Phosphate -> Acyl carrier protein + Octadecanoyl-phosphate (n-C18:1)  (cytosol)
   Genes: WP_087972943.1

43. Acyl-phosphate:glycerol-3-phosphate acyltransferase (C18:1) (APG3PAT181)
   Glycerol 3-phosphate + Octadecanoyl-phosphate (n-C18:1) -> 1-octadec-11-enoyl-sn-glycerol 3-phosphate + H+ + Phosphate  (cytosol)
   Genes: WP_087971449.1 or WP_087974486.1

44. 1-octadec-7-enoyl-sn-glycerol 3-phosphate O-acyltransferase (n-C18:1) (AGPAT181), EC 2.3.1.51
   1-octadec-11-enoyl-sn-glycerol 3-phosphate + Cis-octadec-11-enoyl-[acyl-carrier protein] (n-C18:1) -> Acyl carrier protein + 1,2-dioctadec-11-enoyl-sn-glycerol 3-phosphate  (cytosol)
   Genes: WP_087971548.1

45. CDP-diacylglycerol synthetase (n-C18:1) (DASYN181), EC 2.7.7.41
   CTP + H+ + 1,2-dioctadec-11-enoyl-sn-glycerol 3-phosphate -> CDP-1,2-dioctadec-11-enoylglycerol + Diphosphate  (cytosol)
   Genes: WP_087971902.1

46. Phosphatidylglycerol synthase (n-C18:1) (PGSA181), EC 2.7.8.5
   CDP-1,2-dioctadec-11-enoylglycerol + Glycerol 3-phosphate -> CMP + H+ + Phosphatidylglycerophosphate (dioctadec-11-enoyl, n-C18:1)  (cytosol)

47. Phosphatidylserine syntase (n-C18:1) (PSSA181), EC 2.7.8.8
   CDP-1,2-dioctadec-11-enoylglycerol + L-Serine -> CMP + H+ + Phosphatidylserine (dioctadec-11-enoyl, n-C18:1)  (cytosol)

48. Phosphatidylserine decarboxylase (n-C18:1) (PSD181), EC 4.1.1.65
   H+ + Phosphatidylserine (dioctadec-11-enoyl, n-C18:1) -> CO2 + Phosphatidylethanolamine (dioctadec-11-enoyl, n-C18:1)  (cytosol)

49. Aldose reductase (acetol) (ALR4x)
   Acetol + H+ + NADH -> (R)-Propane-1,2-diol + NAD+  (cytosol)
   Genes: WP_087974123.1

50. Diacylglycerol kinase (n-C16:0) (DAGK160), EC 2.7.1.107
   1,2-Diacyl-sn-glycerol (dihexadecanoyl, n-C16:0) + ATP -> ADP + H+ + 1,2-dihexadecanoyl-sn-glycerol 3-phosphate  (cytosol)
   Genes: WP_087971708.1

51. Diacylglycerol kinase (n-C18:1) (DAGK181)
   1,2-Diacyl-sn-glycerol (dioctadec-11-enoyl, n-C18:1) + ATP -> ADP + H+ + 1,2-dioctadec-11-enoyl-sn-glycerol 3-phosphate  (cytosol)
   Genes: WP_087971708.1

52. Lysophospholipase L2 (2-acylglycerophosphotidate, n-C12:0) (LPLIPAL2A120), EC 3.1.1.5
   2-dodecanoyl-sn-glycerol 3-phosphate + H2O -> Dodecanoate (n-C12:0) + Glycerol 3-phosphate + 2 H+  (cytosol)

53. 2-acyl-glycerophospho-ethanolamine acyltransferase (n-C12:0) (2AGPEAT120)
   2-Acyl-sn-glycero-3-phosphoethanolamine (n-C12:0) + ATP + Dodecanoate (n-C12:0) -> AMP + Phosphatidylethanolamine (didodecanoyl, n-C12:0) + Diphosphate  (cytosol)

54. 2-acyl-glycerophospho-glycerol acyltransferase (n-C12:0) (2AGPGAT120)
   2-Acyl-sn-glycero-3-phosphoglycerol (n-C12:0) + ATP + Dodecanoate (n-C12:0) -> AMP + Phosphatidylglycerol (didodecanoyl, n-C12:0) + Diphosphate  (cytosol)

55. Glycerol-3-phosphate acyltransferase (C12:0) (G3PAT120), EC 2.3.1.15
   Dodecanoyl-ACP (n-C12:0ACP) + Glycerol 3-phosphate -> 1-dodecanoyl-sn-glycerol 3-phosphate + Acyl carrier protein  (cytosol)
   Genes: WP_087972943.1

56. Glycerol-3-phosphate acyltransferase (C14:0) (G3PAT140), EC 2.3.1.15
   Glycerol 3-phosphate + Myristoyl-ACP (n-C14:0ACP) -> 1-tetradecanoyl-sn-glycerol 3-phosphate + Acyl carrier protein  (cytosol)
   Genes: WP_087972943.1

57. Glycerol-3-phosphate acyltransferase (C16:0) (G3PAT160), EC 2.3.1.15
   Glycerol 3-phosphate + Palmitoyl-ACP (n-C16:0ACP) -> 1-hexadecanoyl-sn-glycerol 3-phosphate + Acyl carrier protein  (cytosol)
   Genes: WP_087972943.1

58. Glycerol-3-phosphate acyltransferase (C16:1) (G3PAT161), EC 2.3.1.15
   Glycerol 3-phosphate + Cis-hexadec-9-enoyl-[acyl-carrier protein] (n-C16:1) -> 1-hexadec-9-enoyl-sn-glycerol 3-phosphate + Acyl carrier protein  (cytosol)
   Genes: WP_087972943.1

59. Glycerol-3-phosphate acyltransferase (C18:0) (G3PAT180), EC 2.3.1.15
   Glycerol 3-phosphate + Octadecanoyl-ACP (n-C18:0ACP) -> 1-octadecanoyl-sn-glycerol 3-phosphate + Acyl carrier protein  (cytosol)
   Genes: WP_087972943.1

60. Glycerol-3-phosphate acyltransferase (C18:1) (G3PAT181), EC 2.3.1.15
   Glycerol 3-phosphate + Cis-octadec-11-enoyl-[acyl-carrier protein] (n-C18:1) -> 1-octadec-11-enoyl-sn-glycerol 3-phosphate + Acyl carrier protein  (cytosol)
   Genes: WP_087972943.1

61. Glycerol-3-phosphate dehydrogenase (NAD) (G3PD1), EC 1.1.1.94
   Glycerol 3-phosphate + NAD+ <-> Dihydroxyacetone phosphate + H+ + NADH  (cytosol)
   Genes: WP_087971542.1

62. Glycerol 3 phosphate dehydrogenase  menaquinone 7 (G3PD4)
   Glycerol 3-phosphate + Menaquinone 7 -> Dihydroxyacetone phosphate + Menaquinol 7  (cytosol)
   Genes: WP_087972596.1

63. Lysophospholipase L2 (2-acylglycerophosphotidate, n-C14:0) (LPLIPAL2A140), EC 3.1.1.5
   2-tetradecanoyl-sn-glycerol 3-phosphate + H2O -> Glycerol 3-phosphate + 2 H+ + Tetradecanoate (n-C14:0)  (cytosol)

64. Lysophospholipase L2 (2-acylglycerophosphotidate, n-C14:1) (LPLIPAL2A141), EC 3.1.1.5
   2-tetradec-7-enoyl-sn-glycerol 3-phosphate + H2O -> Glycerol 3-phosphate + 2 H+ + Tetradecenoate (n-C14:1)  (cytosol)

65. 2-acyl-glycerophospho-ethanolamine acyltransferase (n-C14:1) (2AGPEAT141)
   2-Acyl-sn-glycero-3-phosphoethanolamine (n-C14:1) + ATP + Tetradecenoate (n-C14:1) -> AMP + Phosphatidylethanolamine (ditetradec-7-enoyl, n-C14:1) + Diphosphate  (cytosol)

66. Lysophospholipase L2 (2-acylglycerophosphotidate, n-C16:0) (LPLIPAL2A160), EC 3.1.1.5
   2-hexadecanoyl-sn-glycerol 3-phosphate + H2O -> Glycerol 3-phosphate + 2 H+ + Hexadecanoate (n-C16:0)  (cytosol)

67. Lysophospholipase L2 (2-acylglycerophosphotidate, n-C16:1) (LPLIPAL2A161)
   2-hexadec-9-enoyl-sn-glycerol 3-phosphate + H2O -> Glycerol 3-phosphate + 2 H+ + Hexadecenoate (n-C16:1)  (cytosol)

68. Lysophospholipase L2 (2-acylglycerophosphotidate, n-C18:0) (LPLIPAL2A180), EC 3.1.1.5
   2-octadecanoyl-sn-glycerol 3-phosphate + H2O -> Glycerol 3-phosphate + 2 H+ + Octadecanoate (n-C18:0)  (cytosol)

69. Lysophospholipase L2 (2-acylglycerophosphoethanolamine, n-C14:0) (LPLIPAL2E140)
   2-Acyl-sn-glycero-3-phosphoethanolamine (n-C14:0) + H2O -> Sn-Glycero-3-phosphoethanolamine + H+ + Tetradecanoate (n-C14:0)  (cytosol)

70. Glycerophosphodiester phosphodiesterase (Glycerophosphoethanolamine) (GPDDA2), EC 3.1.4.46
   Sn-Glycero-3-phosphoethanolamine + H2O -> Ethanolamine + Glycerol 3-phosphate + H+  (cytosol)
   Genes: WP_087971615.1 or WP_087972180.1 or WP_087972221.1 or WP_087973785.1

71. Lysophospholipase L2 (2-acylglycerophosphoethanolamine, n-C16:0) (LPLIPAL2E160), EC 3.1.1.5
   2-Acyl-sn-glycero-3-phosphoethanolamine (n-C16:0) + H2O -> Sn-Glycero-3-phosphoethanolamine + H+ + Hexadecanoate (n-C16:0)  (cytosol)
   Genes: WP_087972624.1

72. Lysophospholipase L2 (2-acylglycerophosphoethanolamine, n-C18:0) (LPLIPAL2E180), EC 3.1.1.5
   2-Acyl-sn-glycero-3-phosphoethanolamine (n-C18:0) + H2O -> Sn-Glycero-3-phosphoethanolamine + H+ + Octadecanoate (n-C18:0)  (cytosol)
   Genes: WP_087972624.1

73. Lysophospholipase L2 (2-acylglycerophosphoethanolamine, n-C18:1) (LPLIPAL2E181)
   2-Acyl-sn-glycero-3-phosphoethanolamine (n-C18:1) + H2O -> Sn-Glycero-3-phosphoethanolamine + H+ + Octadecenoate (n-C18:1)  (cytosol)

74. 2-acyl-glycerophospho-glycerol acyltransferase (n-C18:1) (2AGPGAT181)
   2-Acyl-sn-glycero-3-phosphoglycerol (n-C18:1) + ATP + Octadecenoate (n-C18:1) -> AMP + Phosphatidylglycerol (dioctadec-11-enoyl, n-C18:1) + Diphosphate  (cytosol)

75. Lysophospholipase L2 (2-acylglycerophosphoglycerol, n-C12:0) (LPLIPAL2G120)
   2-Acyl-sn-glycero-3-phosphoglycerol (n-C12:0) + H2O -> Dodecanoate (n-C12:0) + Glycerophosphoglycerol + H+  (cytosol)

76. Glycerophosphodiester phosphodiesterase (Glycerophosphoglycerol) (GPDDA4), EC 3.1.4.46
   Glycerophosphoglycerol + H2O -> Glycerol + Glycerol 3-phosphate + H+  (cytosol)
   Genes: WP_087971615.1 or WP_087972180.1 or WP_087972221.1 or WP_087973785.1

77. Lysophospholipase L2 (2-acylglycerophosphoglycerol, n-C16:1) (LPLIPAL2G161)
   2-Acyl-sn-glycero-3-phosphoglycerol (n-C16:1) + H2O -> Glycerophosphoglycerol + H+ + Hexadecenoate (n-C16:1)  (cytosol)

78. Lysophospholipase L2 (2-acylglycerophosphoglycerol, n-C18:1) (LPLIPAL2G181)
   2-Acyl-sn-glycero-3-phosphoglycerol (n-C18:1) + H2O -> Glycerophosphoglycerol + H+ + Octadecenoate (n-C18:1)  (cytosol)

79. Phosphatidate phosphatase (periplasmic, n-C18:1) (PAPA181pp)
   H2O + 1,2-dioctadec-11-enoyl-sn-glycerol 3-phosphate -> 1,2-Diacyl-sn-glycerol (dioctadec-11-enoyl, n-C18:1) + Phosphate  (periplasm)

80. Phosphatidylglycerol phosphate phosphatase (periplasm, n-C14:0) (PGPP120pp), EC 3.1.3.27
   H2O + Phosphatidylglycerophosphate (didodecanoyl, n-C12:0) -> Phosphatidylglycerol (didodecanoyl, n-C12:0) + Phosphate  (periplasm)

81. Phospholipase A1 (phosphatidylglycerol, n-C12:0) (periplasm) (PLIPA1G120pp)
   H2O + Phosphatidylglycerol (didodecanoyl, n-C12:0) -> 2-Acyl-sn-glycero-3-phosphoglycerol (n-C12:0) + Dodecanoate (n-C12:0) + H+  (periplasm)

82. Phosphatidylglycerol phosphate phosphatase (periplasm, n-C18:1) (PGPP181pp), EC 3.1.3.27
   H2O + Phosphatidylglycerophosphate (dioctadec-11-enoyl, n-C18:1) -> Phosphatidylglycerol (dioctadec-11-enoyl, n-C18:1) + Phosphate  (periplasm)

83. Phospholipase A1 (phosphatidylglycerol, n-C18:1) (periplasm) (PLIPA1G181pp)
   H2O + Phosphatidylglycerol (dioctadec-11-enoyl, n-C18:1) -> 2-Acyl-sn-glycero-3-phosphoglycerol (n-C18:1) + H+ + Octadecenoate (n-C18:1)  (periplasm)

84. Phospholipase A1 (phosphatidate, n-C12:0) (periplasm) (PLIPA1A120pp), EC 3.1.1.32
   H2O + 1,2-didodecanoyl-sn-glycerol 3-phosphate -> 2-dodecanoyl-sn-glycerol 3-phosphate + Dodecanoate (n-C12:0)  (periplasm)

85. Phospholipase A1 (phosphatidate, n-C14:0) (periplasm) (PLIPA1A140pp), EC 3.1.1.32
   H2O + 1,2-ditetradecanoyl-sn-glycerol 3-phosphate -> 2-tetradecanoyl-sn-glycerol 3-phosphate + Tetradecanoate (n-C14:0)  (periplasm)

86. Phospholipase A1 (phosphatidate, n-C14:1) (periplasm) (PLIPA1A141pp), EC 3.1.1.32
   H2O + 1,2-ditetradec-7-enoyl-sn-glycerol 3-phosphate -> 2-tetradec-7-enoyl-sn-glycerol 3-phosphate + Tetradecenoate (n-C14:1)  (periplasm)

87. Phospholipase A1 (phosphatidate, n-C16:0) (periplasm) (PLIPA1A160pp), EC 3.1.1.32
   H2O + 1,2-dihexadecanoyl-sn-glycerol 3-phosphate -> 2-hexadecanoyl-sn-glycerol 3-phosphate + Hexadecanoate (n-C16:0)  (periplasm)

88. Phospholipase A1 (phosphatidate, n-C16:1) (periplasm) (PLIPA1A161pp)
   H2O + 1,2-dihexadec-9-enoyl-sn-glycerol 3-phosphate -> 2-hexadec-9-enoyl-sn-glycerol 3-phosphate + Hexadecenoate (n-C16:1)  (periplasm)

89. Phospholipase A1 (phosphatidate, n-C18:0) (periplasm) (PLIPA1A180pp), EC 3.1.1.32
   H2O + 1,2-dioctadecanoyl-sn-glycerol 3-phosphate -> 2-octadecanoyl-sn-glycerol 3-phosphate + Octadecanoate (n-C18:0)  (periplasm)

90. Phospholipase A1 (phosphatidylethanolamine, n-C12:0) (periplasm) (PLIPA1E120pp)
   H2O + Phosphatidylethanolamine (didodecanoyl, n-C12:0) -> 2-Acyl-sn-glycero-3-phosphoethanolamine (n-C12:0) + Dodecanoate (n-C12:0) + H+  (periplasm)

91. Phospholipase A1 (phosphatidylethanolamine, n-C14:0) (periplasm) (PLIPA1E140pp)
   H2O + Phosphatidylethanolamine (ditetradecanoyl, n-C14:0) -> 2-Acyl-sn-glycero-3-phosphoethanolamine (n-C14:0) + H+ + Tetradecanoate (n-C14:0)  (periplasm)

92. Phospholipase A1 (phosphatidylethanolamine, n-C14:1) (periplasm) (PLIPA1E141pp)
   H2O + Phosphatidylethanolamine (ditetradec-7-enoyl, n-C14:1) -> 2-Acyl-sn-glycero-3-phosphoethanolamine (n-C14:1) + H+ + Tetradecenoate (n-C14:1)  (periplasm)

93. Phospholipase A1 (phosphatidylethanolamine, n-C16:0) (periplasm) (PLIPA1E160pp), EC 3.1.1.32
   H2O + Phosphatidylethanolamine (dihexadecanoyl, n-C16:0) -> 2-Acyl-sn-glycero-3-phosphoethanolamine (n-C16:0) + H+ + Hexadecanoate (n-C16:0)  (periplasm)

94. Phospholipase A1 (phosphatidylethanolamine, n-C18:0) (periplasm) (PLIPA1E180pp), EC 3.1.1.32
   H2O + Phosphatidylethanolamine (dioctadecanoyl, n-C18:0) -> 2-Acyl-sn-glycero-3-phosphoethanolamine (n-C18:0) + H+ + Octadecanoate (n-C18:0)  (periplasm)

95. Phospholipase A1 (phosphatidylethanolamine, n-C18:1) (periplasm) (PLIPA1E181pp)
   H2O + Phosphatidylethanolamine (dioctadec-11-enoyl, n-C18:1) -> 2-Acyl-sn-glycero-3-phosphoethanolamine (n-C18:1) + H+ + Octadecenoate (n-C18:1)  (periplasm)

96. Phospholipase A1 (phosphatidylglycerol, n-C16:1) (periplasm) (PLIPA1G161pp)
   H2O + Phosphatidylglycerol (dihexadec-9-enoyl, n-C16:1) -> 2-Acyl-sn-glycero-3-phosphoglycerol (n-C16:1) + H+ + Hexadecenoate (n-C16:1)  (periplasm)